UDP-glucuronic acid decarboxylase 1 (SQuashed Vulva, sqv-1, UniProt G5EF65)

Organism: Caenorhabditis elegans
EC: 4.1.1.35

Reactions catalysed
Uridine diphosphate glucuronic acid => UDP-D-Xylose + Carbon dioxide